One subsystem of 263819.5 (emmamglass/ProbioticsAndWomensHealth), a genome-scale metabolic model of Yersinia aleksiciae: 17 reactions and 29 genes.
The model file names no subsystems; reactions are grouped by the subsystem or pathway that their identifiers have in BiGG, VMH, KEGG or MetaCyc, so a group may be only a fragment of its pathway.
The model names genes by KEGG entries, such as pecq:AD017_30410. These are probably homologs, not this organism's own genes.

- H2O + Acetylphosphate -> Phosphate + Acetate + H+ in the cytosol. Acylphosphatase (EC 3.6.1.7), encoded by pecq:AD017_30410 or yak:ACZ76_16775.
- ATP + Acetate -> Acetyl adenylate + PPi in the cytosol. ATP:acetate adenylyltransferase (EC 6.2.1.1), encoded by lok:Loa_02491 or yak:ACZ76_10630.
- CoA + Acetyl adenylate <-> AMP + Acetyl-CoA + H+ in the cytosol. Acetyl Adenylate:Coa Acetyltransferase (EC 6.2.1.1), encoded by lok:Loa_02491 or yak:ACZ76_10630.
- Acetyl-CoA + H2O -> CoA + Acetate + H+ in the cytosol. Acetyl-CoA hydrolase (EC 3.1.2.1), encoded by lbi:LEPBI_I0851.
- Ferricytochrome b1 + H2O + Pyruvate <-> Ferrocytochrome b1 + CO2 + Acetate + 2 H+ in the cytosol. Pyruvate:Ubiquinone Oxidoreductase (EC 1.2.5.1), encoded by yak:ACZ76_16370.
- H2O + Acetyl-CoA + Glyoxalate -> CoA + H+ + L-Malate in the cytosol. Malate Synthase (EC 2.3.3.9, 4.1.3.2), encoded by yak:ACZ76_07340.
- L-Malate + NAD <-> NADH + CO2 + Pyruvate in the cytosol. 'malic' enzyme (EC 1.1.1.38, 1.1.1.39), encoded by cyi:CBM981_0512 or yak:ACZ76_02000 or yak:ACZ76_05605.
- D-Lactate + NAD <-> NADH + Pyruvate + H+ in the cytosol. D-Lactate Dehydrogenase (EC 1.1.1.28), encoded by yak:ACZ76_02445 or yma:DA391_11575.
- NTP + Pyruvate <-> NDP + Phosphoenolpyruvate + H+ in the cytosol. NTP:pyruvate O2-phosphotransferase (EC 2.7.1.40), encoded by ymo:HRD69_16555 or ymo:HRD69_16285.
- H2O + CO2 + Phosphoenolpyruvate <-> Phosphate + Oxaloacetate + H+ in the cytosol. Phosphoenolpyruvate Carboxylase (EC 4.1.1.31), encoded by yak:ACZ76_09750.
- H2O + ATP + Pyruvate -> Phosphate + AMP + Phosphoenolpyruvate + 3 H+ in the cytosol. ATP:pyruvate, water phosphotransferase (EC 2.7.9.2), encoded by ymo:HRD69_16350 or psts:E05_12450.
- CoA + Pyruvate <-> Acetyl-CoA + Formate in the cytosol. Pyruvate Formate Lyase (EC 2.3.1.54), encoded by yak:ACZ76_16485 or yak:ACZ76_12365 or bhud:A6A11_07110.
- 2 Cytochrome c3+ + D-Lactate <-> Pyruvate + 2 H+ + 2 Cytochrome c2+ in the cytosol. (R)-Lactate:ferricytochrome-c 2-oxidoreductase (EC 1.1.2.4), encoded by pfs:PFLU_3195.
- NADP + L-Malate <-> NADPH + CO2 + Pyruvate in the cytosol. Malate Dehydrogenase (Oxaloacetate Decarboxylating) (Nadp+) (EC 1.1.1.40), encoded by yak:ACZ76_03325.
- (R)-S-Lactoylglutathione + H2O <-> GSH + H+ + D-Lactate in the cytosol. Glyoxalase Ii (EC 3.1.2.6), encoded by yak:ACZ76_04435 or nwe:SAMEA3174300_0861 or roc:HF520_14930 or yak:ACZ76_16605.
- (R)-S-Lactoylglutathione <-> GSH + 2-Oxopropanal in the cytosol. (R)-S-Lactoylglutathione methylglyoxal-lyase (isomerizing) (EC 4.4.1.5), encoded by ymo:HRD69_16215 or gwc:GWCH70_1275.
- D-Lactaldehyde + NAD <-> NADH + H+ + 2-Oxopropanal in the cytosol. D-Lactaldehyde Dehydrogenase (EC 1.1.1.21, 1.1.1.78, 1.1.1.79), encoded by ymo:HRD69_16705.

Genes: cyi:CBM981_0512, yak:ACZ76_02000, yak:ACZ76_05605, lbi:LEPBI_I0851, yak:ACZ76_02445, yma:DA391_11575, lok:Loa_02491, yak:ACZ76_10630, yak:ACZ76_07340, pecq:AD017_30410, yak:ACZ76_16775, yak:ACZ76_04435, nwe:SAMEA3174300_0861, roc:HF520_14930, yak:ACZ76_16605, ymo:HRD69_16555, ymo:HRD69_16285, ymo:HRD69_16350, psts:E05_12450, yak:ACZ76_09750, ymo:HRD69_16215, gwc:GWCH70_1275, ymo:HRD69_16705, yak:ACZ76_16485, yak:ACZ76_12365, bhud:A6A11_07110, pfs:PFLU_3195, yak:ACZ76_03325, yak:ACZ76_16370

Subsystem: Pyruvate metabolism